Organism: Galdieria sulphuraria
Source: MapMan bin assignment (Mercator4 X4, Ensembl Plants 39)

Genes assigned to this bin (1):
- Gasu_25430 (glutathione S-transferase)

MapMan bin: Protein modification > S-glutathionylation and deglutathionylation > glutathione S-transferase activities > class lambda
Identifier: 18.12.1.3
Parent bin: Protein modification > S-glutathionylation and deglutathionylation > glutathione S-transferase activities
